Pathway: Valine, leucine and isoleucine biosynthesis - Veillonella dispar
KEGG pathway vdn00290
Organism: Veillonella dispar (Prokaryotes > Bacteria > other Bacillota > Veillonella)
Derived from the reference map by orthology, which does not show that the pathway is active here.
Class: Metabolism > Amino acid metabolism

Valine/isoleucine biosynthesis, pyruvate => valine / 2-oxobutanoate => isoleucine (module M00019, complete in this genome):
1) Pyruvate => (S)-2-Acetolactate. (S)-2-Acetolactate + CO2 <=> 2 Pyruvate (R00226, EC 2.2.1.6). Catalysed by acetolactate synthase I/II/III large subunit: ilvB_1 (NCTC11831_00508), ilvB_2 (NCTC11831_01546); acetolactate synthase I/III small subunit: ilvH_1 (NCTC11831_00509), ilvH_2 (NCTC11831_01545).
2) (S)-2-Acetolactate <=> 3-Hydroxy-3-methyl-2-oxobutanoic acid (R05071, EC 1.1.1.86). Catalysed by ketol-acid reductoisomerase: ilvC (NCTC11831_01543).
3) 3-Hydroxy-3-methyl-2-oxobutanoic acid <=> (R)-2,3-Dihydroxy-3-methylbutanoate. (R)-2,3-Dihydroxy-3-methylbutanoate + NADP+ <=> 3-Hydroxy-3-methyl-2-oxobutanoic acid + NADPH + H+ (R04440, EC 1.1.1.86). Catalysed by ketol-acid reductoisomerase: ilvC.
* Alternative to steps 2-3: (S)-2-Acetolactate => (R)-2,3-Dihydroxy-3-methylbutanoate. (R)-2,3-Dihydroxy-3-methylbutanoate + NADP+ <=> (S)-2-Acetolactate + NADPH + H+ (R04439, EC 1.1.1.86). Catalysed by ketol-acid reductoisomerase: ilvC.
4) (R)-2,3-Dihydroxy-3-methylbutanoate => 3-Methyl-2-oxobutanoic acid. (R)-2,3-Dihydroxy-3-methylbutanoate <=> 3-Methyl-2-oxobutanoic acid + H2O (R04441, EC 4.2.1.9). Catalysed by dihydroxy-acid dehydratase: ilvD (NCTC11831_01548).
5) 3-Methyl-2-oxobutanoic acid => L-Valine. L-Valine + 2-Oxoglutarate <=> 3-Methyl-2-oxobutanoic acid + L-Glutamate (R01214, EC 2.6.1.42). Catalysed by branched-chain amino acid aminotransferase: ilvE (NCTC11831_01203).
6) New starting compound: 2-Oxobutanoate => (S)-2-Aceto-2-hydroxybutanoate. Pyruvate + 2-Oxobutanoate <=> (S)-2-Aceto-2-hydroxybutanoate + CO2 (R08648, EC 2.2.1.6). Catalysed by acetolactate synthase I/II/III large subunit: ilvB_1, ilvB_2; acetolactate synthase I/III small subunit: ilvH_1, ilvH_2.
7) (S)-2-Aceto-2-hydroxybutanoate <=> (R)-3-Hydroxy-3-methyl-2-oxopentanoate (R05069, EC 1.1.1.86). Catalysed by ketol-acid reductoisomerase: ilvC.
8) (R)-3-Hydroxy-3-methyl-2-oxopentanoate <=> (R)-2,3-Dihydroxy-3-methylpentanoate. (R)-2,3-Dihydroxy-3-methylpentanoate + NADP+ <=> (R)-3-Hydroxy-3-methyl-2-oxopentanoate + NADPH + H+ (R05068, EC 1.1.1.86). Catalysed by ketol-acid reductoisomerase: ilvC.
9) (R)-2,3-Dihydroxy-3-methylpentanoate => (S)-3-Methyl-2-oxopentanoic acid. (R)-2,3-Dihydroxy-3-methylpentanoate <=> (S)-3-Methyl-2-oxopentanoic acid + H2O (R05070, EC 4.2.1.9). Catalysed by dihydroxy-acid dehydratase: ilvD.
10) (S)-3-Methyl-2-oxopentanoic acid => L-Isoleucine. L-Isoleucine + 2-Oxoglutarate <=> (S)-3-Methyl-2-oxopentanoic acid + L-Glutamate (R02199, EC 2.6.1.42). Catalysed by branched-chain amino acid aminotransferase: ilvE.

Leucine biosynthesis, 2-oxoisovalerate => 2-oxoisocaproate (module M00432, complete in this genome):
1) 3-Methyl-2-oxobutanoic acid + Acetyl-CoA => alpha-Isopropylmalate. alpha-Isopropylmalate + CoA <=> Acetyl-CoA + 3-Methyl-2-oxobutanoic acid + H2O (R01213, EC 2.3.3.13). Catalysed by 2-isopropylmalate synthase: leuA (NCTC11831_00084).
2) alpha-Isopropylmalate <=> (2R,3S)-3-Isopropylmalate. alpha-Isopropylmalate <=> 2-Isopropylmaleate + H2O (R03968, EC 4.2.1.33). Catalysed by 3-isopropylmalate/(R)-2-methylmalate dehydratase large subunit: dmdA (NCTC11831_00085); 3-isopropylmalate/(R)-2-methylmalate dehydratase small subunit: DmdB (NCTC11831_00086). Then: (2R,3S)-3-Isopropylmalate <=> 2-Isopropylmaleate + H2O (R04001, EC 4.2.1.33). Catalysed by 3-isopropylmalate/(R)-2-methylmalate dehydratase large subunit: dmdA; 3-isopropylmalate/(R)-2-methylmalate dehydratase small subunit: DmdB.
3) (2R,3S)-3-Isopropylmalate => 4-Methyl-2-oxopentanoate. (2R,3S)-3-Isopropylmalate + NAD+ <=> (2S)-2-Isopropyl-3-oxosuccinate + NADH + H+ (R04426, EC 1.1.1.85). Catalysed by 3-isopropylmalate dehydrogenase: leuB (NCTC11831_00087). Then: 4-Methyl-2-oxopentanoate + CO2 <=> (2S)-2-Isopropyl-3-oxosuccinate (R01652). Non-enzymatic.

Isoleucine biosynthesis, pyruvate => 2-oxobutanoate (module M00535, partly present):
1) Pyruvate => (R)-2-Methylmalate. Reaction R07399. No gene is listed for this step.
2) (R)-2-Methylmalate => 2-Methylmaleate. (R)-2-Methylmalate <=> 2-Methylmaleate + H2O (R03896, EC 4.2.1.35). Catalysed by 3-isopropylmalate/(R)-2-methylmalate dehydratase large subunit: dmdA; 3-isopropylmalate/(R)-2-methylmalate dehydratase small subunit: DmdB.
3) 2-Methylmaleate => D-erythro-3-Methylmalate. 2-Methylmaleate + H2O <=> D-erythro-3-Methylmalate (R03898, EC 4.2.1.35). Catalysed by 3-isopropylmalate/(R)-2-methylmalate dehydratase large subunit: dmdA; 3-isopropylmalate/(R)-2-methylmalate dehydratase small subunit: DmdB.
4) D-erythro-3-Methylmalate => 2-Oxobutanoate. 2-Oxobutanoate + CO2 + NADH + H+ <=> D-erythro-3-Methylmalate + NAD+ (R00994, EC 1.1.1.85). Catalysed by 3-isopropylmalate dehydrogenase: leuB.

Further reactions:
* L-Threonine => 2-Oxobutanoate. L-Threonine <=> 2-Oxobutanoate + Ammonia (R00996, EC 4.3.1.19). Catalysed by threonine dehydratase: tdcB (NCTC11831_01547).
* L-Leucine <=> 4-Methyl-2-oxopentanoate. L-Leucine + 2-Oxoglutarate <=> 4-Methyl-2-oxopentanoate + L-Glutamate (R01090, EC 2.6.1.42). Catalysed by branched-chain amino acid aminotransferase: ilvE.

Modules complete in this genome:
* Valine/isoleucine biosynthesis, pyruvate => valine / 2-oxobutanoate => isoleucine (M00019)
* Isoleucine biosynthesis, threonine => 2-oxobutanoate => isoleucine (M00570)
* Leucine biosynthesis, 2-oxoisovalerate => 2-oxoisocaproate (M00432)
